Pyridoxine 5'-phosphate biosynthesis in Christiangramia flava JLT2011

Class: Cofactor biosynthesis. Proteins placed by automatic annotation (unreviewed entries).

Sub-pathway: pyridoxine 5'-phosphate from D-erythrose 4-phosphate
Step 3 of 5: phosphoserine transaminase (EC 2.6.1.52). Genes: serC (GRFL_3155, A0A1L7I8G2)
  4-(phosphooxy)-L-threonine + 2-oxoglutarate = (R)-3-hydroxy-2-oxo-4-phosphooxybutanoate + L-glutamate [RHEA:16573]
  O-phospho-L-serine + 2-oxoglutarate = 3-phosphooxypyruvate + L-glutamate [RHEA:14329]
Step 5 of 5: pyridoxine 5'-phosphate synthase (EC 2.6.99.2). Genes: pdxJ (GRFL_2004, A0A1L7I542)
  3-amino-2-oxopropyl phosphate + 1-deoxy-D-xylulose 5-phosphate = pyridoxine 5'-phosphate + phosphate + 2 H2O + H(+) [RHEA:15265]
